# Vancomycin resistance - Burkholderia oklahomensis EO147
KEGG pathway bok01502
Organism: Burkholderia oklahomensis EO147 (Prokaryotes > Bacteria > Betaproteobacteria > Burkholderia)
The steps and any description are KEGG's general ones. This genome's genes are matched to them by orthology.
Class: Human Diseases > Drug resistance: antimicrobial

Genes:
- ddpX (DM82_5125): D-alanyl-D-alanine dipeptidase [K08641; EC 3.4.13.22]
- DM82_2690: D-alanine--D-alanine ligase family protein [K01921; EC 6.3.2.4]
- alr (DM82_4803): alanine racemase [K01775; EC 5.1.1.1]
- alr (DM82_1763): alanine racemase [K01775; EC 5.1.1.1]
- murF (DM82_2697): UDP-N-acetylmuramoyl-tripeptide--D-alanyl-D-alanine ligase family protein [K01929; EC 6.3.2.10]
- mraY (DM82_2696): phospho-N-acetylmuramoyl-pentapeptide-transferase [K01000; EC 2.7.8.13]
- murG (DM82_2692): undecaprenyldiphospho-muramoylpentapeptide beta-N-acetylglucosaminyltransferase [K02563; EC 2.4.1.227]
